Organism: Fodinibius sediminis. Proteins placed by automatic annotation (unreviewed entries).

Sub-pathway: menaquinol from 1,4-dihydroxy-2-naphthoate
Step 1 of 2: 1,4-dihydroxy-2-naphthoate polyprenyltransferase (EC 2.5.1.74). Genes: menA (SAMN06265218_10993, A0A521DAM3)
  an all-trans-polyprenyl diphosphate + 1,4-dihydroxy-2-naphthoate + H(+) = a 2-demethylmenaquinol + CO2 + diphosphate [RHEA:26478]
Step 2 of 2: demethylmenaquinone methyltransferase (EC 2.1.1.163). Genes: menG (SAMN06265218_105184, A0A521CBT0)
  a 2-demethylmenaquinol + S-adenosyl-L-methionine = a menaquinol + S-adenosyl-L-homocysteine + H(+) [RHEA:42640]

Not placed at a step:
Member: 2-succinyl-5-enolpyruvyl-6-hydroxy-3-cyclohexene-1-carboxylic-acid synthase (EC 2.2.1.9). Genes: menD (SAMN06265218_102267, A0A521B7J9)
  isochorismate + 2-oxoglutarate + H(+) = 5-enolpyruvoyl-6-hydroxy-2-succinyl-cyclohex-3-ene-1-carboxylate + CO2 [RHEA:25593]
Member: 1,4-dihydroxy-2-naphthoyl-CoA synthase (EC 4.1.3.36). Genes: menB (SAMN06265218_102269, A0A521B7M2)
  2-succinylbenzoyl-CoA + H(+) = 1,4-dihydroxy-2-naphthoyl-CoA + H2O [RHEA:26562]

Pathway: menaquinone biosynthesis (quinol/quinone metabolism) in Fodinibius sediminis.
